glycerol degradation I

Organism: Rhodobacter sphaeroides 2.4.1
Source: GCF_000012905Cyc 28.1 (computationally predicted pathway/genome database)

Identifier: PWY-4261
Pathway class: Glycerol Degradation
Linked pathways: glycerone phosphate -> gluconeogenesis I -> Glycolysis
Evidence: computational

Reactions in order:
1. glycerol + ATP => H+ + sn-glycerol 3-phosphate + ADP (EC 2.7.1.30; GLYCEROL-KIN-RXN)
   enzyme: glycerol kinase, encoded by glpK (RSP_2662)
2. an electron-transfer quinone + sn-glycerol 3-phosphate [in] => an electron-transfer quinol + glycerone phosphate [in] (EC 1.1.5.3; RXN-15745)
   enzyme: homodimeric glycerol 3-phosphate dehydrogenase (quinone), encoded by glpD (RSP_2670)
   enzyme: putative FAD-dependent glycerol-3-phosphate dehydrogenase protein, encoded by RSP_3563

Genes (3): glpK, glpD, RSP_3563
